Organism: Marchantia polymorpha
Source: MapMan bin assignment (PLAZA 5.0)

Genes assigned to this bin (1):
- Mapoly0007s0191

MapMan bin: Protein biosynthesis > ribosome biogenesis > large ribosomal subunit (LSU) > LSU proteome > component RPL12
Identifier: 17.1.2.1.12
Parent bin: Protein biosynthesis > ribosome biogenesis > large ribosomal subunit (LSU) > LSU proteome
